Target: KMO
Organism: Homo sapiens
Evidence: text mining, prediction, high-throughput screens or automatic expansion of pathway diagrams; not curated as such by hand
Identifier: O15229
Protein name: Kynurenine 3-monooxygenase

Text-mined or predicted regulation:
- Transcription factors without a cited paper, each regulates transcription of KMO: CTCF, FOXA1, TFAP2C [PAZAR, DoRothEA confidence D]; SPI1 [ARACNe-GTEx, JASPAR, PAZAR, DoRothEA confidence B]